One subsystem of KBase model GCF_001185205.1, a genome-scale metabolic model of Devosia sp. H5989: 8 reactions and 6 genes.
The model file names no subsystems; reactions are grouped by the subsystem or pathway that their identifiers have in BiGG, VMH, KEGG or MetaCyc, so a group may be only a fragment of its pathway.

1. rxn03012, EC 3.5.99.-
   L-2-Amino-6-oxopimelate => H2O + H+ + tetrahydrodipicolinate  (cytosol)

2. Succinyl-CoA:2,3,4,5-tetrahydropyridine-2,6-dicarboxylate N-succinyltransferase, EC 2.3.1.117
   CoA + N-Succinyl-L-2-amino-6-oxopimelate => H2O + Succinyl-CoA + tetrahydrodipicolinate  (cytosol)
   Genes: XM25_RS20320

3. N-Succinyl-LL-2,6-diaminoheptanedioate amidohydrolase, EC 3.5.1.18
   H2O + N-Succinyl-L-2,6-diaminopimelate <=> Succinate + LL-2,6-Diaminopimelate  (cytosol)
   Genes: XM25_RS20330

4. LL-2,6-Diaminoheptanedioate 2-epimerase, EC 5.1.1.7
   LL-2,6-Diaminopimelate <=> meso-2,6-Diaminopimelate  (cytosol)
   Genes: XM25_RS16375

5. UDP-N-acetylmuramoyl-L-alanyl-D-glutamate:(L)-meso-2,6-diaminoheptanedioate gamma-ligase (ADP-forming), EC 6.3.2.13
   ATP + meso-2,6-Diaminopimelate + UDP-N-acetylmuramoyl-L-alanyl-D-glutamate => ADP + Phosphate + H+ + UDP-N-acetylmuramoyl-L-alanyl-D-gamma-glutamyl-meso-2-6-diaminopimelate  (cytosol)
   Genes: XM25_RS11170

6. UDP-N-acetylmuramoyl-L-alanyl-D-glutamyl-meso-2,6-diaminoheptanedioate:D-alanyl-D-alanine ligase(ADP-forming), EC 6.3.2.10, 6.3.2.15
   ATP + Ala-Ala + UDP-N-acetylmuramoyl-L-alanyl-D-gamma-glutamyl-meso-2-6-diaminopimelate => ADP + Phosphate + H+ + UDP-N-acetylmuramoyl-L-alanyl-D-glutamyl-6-carboxy-L-lysyl-D-alanyl- D-alanine  (cytosol)

7. meso-2,6-diaminoheptanedioate carboxy-lyase (L-lysine-forming), EC 4.1.1.20
   H+ + meso-2,6-Diaminopimelate => CO2 + L-Lysine  (cytosol)
   Genes: XM25_RS09435 and XM25_RS16035

8. 2,3,4,5-Tetrahydrodipicolinate:NADP+ oxidoreductase, EC 1.3.1.26
   NADPH + H+ + Dihydrodipicolinate => NADP + tetrahydrodipicolinate  (cytosol)

Genes: XM25_RS16375, XM25_RS11170, XM25_RS09435, XM25_RS16035, XM25_RS20320, XM25_RS20330

Subsystem: Lysine biosynthesis